A KEGG organism pathway
Organism: Caldithrix abyssi (Prokaryotes > Bacteria > Calditrichota > Caldithrix)
Projected from a reference pathway through KEGG orthologs, so not all of it need apply to this organism.

Genes
- rplA (Cabys_892): large subunit ribosomal protein L1 [K02863]
- rplJ (Cabys_893): large subunit ribosomal protein L10 [K02864]
- rplK (Cabys_891): large subunit ribosomal protein L11 [K02867]
- rplN (Cabys_912): large subunit ribosomal protein L14 [K02874]
- rplO (Cabys_921): large subunit ribosomal protein L15 [K02876]
- rplP (Cabys_909): large subunit ribosomal protein L16 [K02878]
- rplQ (Cabys_929): large subunit ribosomal protein L17 [K02879]
- rplR (Cabys_918): large subunit ribosomal protein L18 [K02881]
- rplT (Cabys_2657): large subunit ribosomal protein L20 [K02887]
- rplU (Cabys_1078): large subunit ribosomal protein L21 [K02888]
- rplV (Cabys_907): large subunit ribosomal protein L22 [K02890]
- rplW (Cabys_904): large subunit ribosomal protein L23 [K02892]
- rplX (Cabys_913): large subunit ribosomal protein L24 [K02895]
- rplY (Cabys_1213): large subunit ribosomal protein L25 [K02897]
- rpmA (Cabys_1079): large subunit ribosomal protein L27 [K02899]
- rpmB (Cabys_1545): large subunit ribosomal protein L28 [K02902]
- rpmC (Cabys_910): large subunit ribosomal protein L29 [K02904]
- rplC (Cabys_902): large subunit ribosomal protein L3 [K02906]
- l30P (Cabys_920): large subunit ribosomal protein L30 [K02907]
- rpmE (Cabys_688): large subunit ribosomal protein L31 [K02909]
- rpmH (Cabys_4220): large subunit ribosomal protein L34 [K02914]
- rpmI (Cabys_2658): large subunit ribosomal protein L35 [K02916]
- rplD (Cabys_903): large subunit ribosomal protein L4 [K02926]
- rplE (Cabys_914): large subunit ribosomal protein L5 [K02931]
- Cabys_894: large subunit ribosomal protein L7/L12 [K02935]
- rplI (Cabys_1218): large subunit ribosomal protein L9 [K02939]
- Cabys_2528: small subunit ribosomal protein S1 [K02945]
- Cabys_926: small subunit ribosomal protein S11 [K02948]
- rpsM (Cabys_925): small subunit ribosomal protein S13 [K02952]
- rpsZ (Cabys_915): small subunit ribosomal protein S14 [K02954]
- rpsO (Cabys_2488): small subunit ribosomal protein S15 [K02956]
- rpsP (Cabys_818): small subunit ribosomal protein S16 [K02959]
- s17P (Cabys_911): small subunit ribosomal protein S17 [K02961]
- rpsR (Cabys_1217): small subunit ribosomal protein S18 [K02963]
- rpsS (Cabys_906): small subunit ribosomal protein S19 [K02965]
- rpsB (Cabys_1084): small subunit ribosomal protein S2 [K02967]
- rpsU (Cabys_1593): small subunit ribosomal protein S21 [K02970]
- Cabys_2682: small subunit ribosomal protein S21 [K02970]
- rpsC (Cabys_908): small subunit ribosomal protein S3 [K02982]
- rpsD (Cabys_927): small subunit ribosomal protein S4 [K02986]
- rpsE (Cabys_919): small subunit ribosomal protein S5 [K02988]
- rpsF (Cabys_1216): small subunit ribosomal protein S6 [K02990]
- rpsG (Cabys_898): small subunit ribosomal protein S7 [K02992]
- rpsH (Cabys_916): small subunit ribosomal protein S8 [K02994]
- rpsI (Cabys_1083): small subunit ribosomal protein S9 [K02996]

Name of this pathway: Ribosome - Caldithrix abyssi
KEGG pathway caby03010
Class: Genetic Information Processing > Translation
